# Valine, leucine and isoleucine degradation - Candidatus Desulfobacillus denitrificans
KEGG pathway ddz00280
Organism: Candidatus Desulfobacillus denitrificans (Prokaryotes > Bacteria > Betaproteobacteria > Desulfobacillus)
Projected from a reference pathway through KEGG orthologs, so not all of it need apply to this organism.
Class: Metabolism > Amino acid metabolism

## Leucine degradation, leucine => acetoacetate + acetyl-CoA (module M00036, partly present)
Step 1: L-Leucine <=> 4-Methyl-2-oxopentanoate. L-Leucine + 2-Oxoglutarate <=> 4-Methyl-2-oxopentanoate + L-Glutamate (R01090, EC 2.6.1.42). Catalysed by branched-chain amino acid aminotransferase: DSYM_08830.
Step 2: 4-Methyl-2-oxopentanoate + Enzyme N6-(lipoyl)lysine => [Dihydrolipoyllysine-residue (2-methylpropanoyl)transferase] S-(3-methylbutanoyl)dihydrolipoyllysine. Reaction R07601 then R07602. No gene is listed for this step.
Step 3: [Dihydrolipoyllysine-residue (2-methylpropanoyl)transferase] S-(3-methylbutanoyl)dihydrolipoyllysine => 3-Methylbutanoyl-CoA + Enzyme N6-(dihydrolipoyl)lysine. Reaction R04097. No gene is listed for this step.
Step 4: Enzyme N6-(dihydrolipoyl)lysine => Enzyme N6-(lipoyl)lysine. Enzyme N6-(dihydrolipoyl)lysine + NAD+ <=> Enzyme N6-(lipoyl)lysine + NADH + H+ (R07618, EC 1.8.1.4). Catalysed by dihydrolipoyl dehydrogenase: DSYM_17950, DSYM_24780, DSYM_25950.
Step 5: From the product of step 3: 3-Methylbutanoyl-CoA => 3-Methylcrotonyl-CoA. 3-Methylbutanoyl-CoA + FAD <=> 3-Methylcrotonyl-CoA + FADH2 (R04095, EC 1.3.8.4, 1.3.8.7). Catalysed by acyl-CoA dehydrogenase: DSYM_13850, DSYM_23690, DSYM_01640; isovaleryl-CoA dehydrogenase: DSYM_29470.
Step 6: 3-Methylcrotonyl-CoA => 3-Methylglutaconyl-CoA. ATP + 3-Methylcrotonyl-CoA + HCO3- <=> ADP + Orthophosphate + 3-Methylglutaconyl-CoA (R04138, EC 6.4.1.4). Catalysed by 3-methylcrotonyl-CoA carboxylase alpha subunit: DSYM_29390; 3-methylcrotonyl-CoA carboxylase beta subunit: DSYM_29410.
Step 7: 3-Methylglutaconyl-CoA <=> (S)-3-Hydroxy-3-methylglutaryl-CoA. (S)-3-Hydroxy-3-methylglutaryl-CoA <=> 3-Methylglutaconyl-CoA + H2O (R02085, EC 4.2.1.18). Catalysed by methylglutaconyl-CoA hydratase: DSYM_29400.
Step 8: (S)-3-Hydroxy-3-methylglutaryl-CoA => Acetoacetate. (S)-3-Hydroxy-3-methylglutaryl-CoA <=> Acetyl-CoA + Acetoacetate (R01360, EC 4.1.3.4). Catalysed by hydroxymethylglutaryl-CoA lyase: DSYM_29370.

## Propanoyl-CoA metabolism, propanoyl-CoA => succinyl-CoA (module M00741, partly present)
Step 1: Propanoyl-CoA => (S)-Methylmalonyl-CoA. ATP + Propanoyl-CoA + HCO3- <=> ADP + Orthophosphate + (S)-Methylmalonyl-CoA (R01859, EC 6.4.1.3). Catalysed by propionyl-CoA carboxylase alpha subunit: DSYM_28440; propionyl-CoA carboxylase beta subunit: DSYM_28450.
Step 2: (S)-Methylmalonyl-CoA <=> (R)-Methylmalonyl-CoA. Reaction R02765. No gene is listed for this step.
Step 3: (R)-Methylmalonyl-CoA <=> Succinyl-CoA (R00833, EC 5.4.99.2). Catalysed by methylmalonyl-CoA mutase: DSYM_28460; methylmalonyl-CoA mutase, N-terminal domain: DSYM_16440; methylmalonyl-CoA mutase, C-terminal domain: DSYM_16430.

## Further reactions
  (S)-2-Methylbutanoyl-CoA => 2-Methylbut-2-enoyl-CoA. (S)-2-Methylbutanoyl-CoA + Acceptor <=> 2-Methylbut-2-enoyl-CoA + Reduced acceptor (R03172, EC 1.3.8.1, 1.3.8.7). Catalysed by butyryl-CoA dehydrogenase: DSYM_29430, DSYM_01670; acyl-CoA dehydrogenase: DSYM_13850, DSYM_23690, DSYM_01640.
  2-Methylbut-2-enoyl-CoA => (2S,3S)-3-Hydroxy-2-methylbutanoyl-CoA. (2S,3S)-3-Hydroxy-2-methylbutanoyl-CoA <=> 2-Methylbut-2-enoyl-CoA + H2O (R04204, EC 4.2.1.17). Catalysed by enoyl-CoA hydratase: DSYM_05880; 3-hydroxyacyl-CoA dehydrogenase / enoyl-CoA hydratase / 3-hydroxybutyryl-CoA epimerase: DSYM_26110, DSYM_01900.
  (2S,3S)-3-Hydroxy-2-methylbutanoyl-CoA <=> 2-Methylacetoacetyl-CoA. (2S,3S)-3-Hydroxy-2-methylbutanoyl-CoA + NAD+ <=> 2-Methylacetoacetyl-CoA + NADH + H+ (R04203, EC 1.1.1.35). Catalysed by 3-hydroxyacyl-CoA dehydrogenase / enoyl-CoA hydratase / 3-hydroxybutyryl-CoA epimerase: DSYM_26110, DSYM_01900.
  2-Methylacetoacetyl-CoA => Propanoyl-CoA + Acetyl-CoA. Propanoyl-CoA + Acetyl-CoA <=> CoA + 2-Methylacetoacetyl-CoA (R00927, EC 2.3.1.16). Catalysed by acetyl-CoA acyltransferase: DSYM_16380, DSYM_23740.
  Acetyl-CoA <=> Acetoacetyl-CoA. 2 Acetyl-CoA <=> CoA + Acetoacetyl-CoA (R00238, EC 2.3.1.16, 2.3.1.9). Catalysed by acetyl-CoA C-acetyltransferase: DSYM_10300, DSYM_13790, DSYM_26130, DSYM_29440, DSYM_01910; acetyl-CoA acyltransferase: DSYM_16380, DSYM_23740.
  2-Methylpropanoyl-CoA => 2-Methylprop-2-enoyl-CoA. 2-Methylpropanoyl-CoA + Acceptor <=> 2-Methylprop-2-enoyl-CoA + Reduced acceptor (R02661, EC 1.3.8.1, 1.3.8.7). Catalysed by butyryl-CoA dehydrogenase: DSYM_29430, DSYM_01670; acyl-CoA dehydrogenase: DSYM_13850, DSYM_23690, DSYM_01640.
  2-Methylprop-2-enoyl-CoA => (S)-3-Hydroxyisobutyryl-CoA. 2-Methylprop-2-enoyl-CoA + H2O <=> (S)-3-Hydroxyisobutyryl-CoA (R04224, EC 4.2.1.17). Catalysed by enoyl-CoA hydratase: DSYM_05880; 3-hydroxyacyl-CoA dehydrogenase / enoyl-CoA hydratase / 3-hydroxybutyryl-CoA epimerase: DSYM_26110, DSYM_01900.
  (S)-Methylmalonate semialdehyde => Methylmalonate. (S)-Methylmalonate semialdehyde + NAD+ + H2O <=> Methylmalonate + NADH + H+ (R03869, EC 1.2.1.3). Catalysed by aldehyde dehydrogenase (NAD+): DSYM_13770.
  Methylmalonate => (R)-Methylmalonyl-CoA. Methylmalonate + CoA + ATP <=> (R)-Methylmalonyl-CoA + AMP + Diphosphate (R03383, EC 6.2.1.-). Catalysed by malonyl-CoA/methylmalonyl-CoA synthetase: DSYM_28500.
  3-Methylcrotonyl-CoA <=> 3-Hydroxyisovaleryl-CoA. 3-Hydroxyisovaleryl-CoA <=> 3-Methylcrotonyl-CoA + H2O (R04137, EC 4.2.1.17). Catalysed by enoyl-CoA hydratase: DSYM_05880; 3-hydroxyacyl-CoA dehydrogenase / enoyl-CoA hydratase / 3-hydroxybutyryl-CoA epimerase: DSYM_26110, DSYM_01900.
  Acetoacetate => Acetoacetyl-CoA. ATP + Acetoacetate + CoA <=> AMP + Diphosphate + Acetoacetyl-CoA (R01357, EC 6.2.1.16). Catalysed by acetoacetyl-CoA synthetase: DSYM_12220.
  L-Valine <=> 3-Methyl-2-oxobutanoic acid. L-Valine + 2-Oxoglutarate <=> 3-Methyl-2-oxobutanoic acid + L-Glutamate (R01214, EC 2.6.1.42). Catalysed by branched-chain amino acid aminotransferase: DSYM_08830.
  L-Isoleucine <=> (S)-3-Methyl-2-oxopentanoic acid. L-Isoleucine + 2-Oxoglutarate <=> (S)-3-Methyl-2-oxopentanoic acid + L-Glutamate (R02199, EC 2.6.1.42). Catalysed by branched-chain amino acid aminotransferase: DSYM_08830.
